MapMan bin: Protein translocation > endoplasmic reticulum > co-translational insertion system > SRP (signal recognition particle) complex
Species: Vanilla planifolia
Database: MapMan bin assignment (PLAZA 5.0)
Identifier: 23.3.1.1
Parent bin: Protein translocation > endoplasmic reticulum > co-translational insertion system
Child terms with annotated genes: Protein translocation > endoplasmic reticulum > co-translational insertion system > SRP (signal recognition particle) complex > component SRP19 (1); Protein translocation > endoplasmic reticulum > co-translational insertion system > SRP (signal recognition particle) complex > component SRP72 (1); Protein translocation > endoplasmic reticulum > co-translational insertion system > SRP (signal recognition particle) complex > component SRP9 (1); Protein translocation > endoplasmic reticulum > co-translational insertion system > SRP (signal recognition particle) complex > component SRP14 (1); Protein translocation > endoplasmic reticulum > co-translational insertion system > SRP (signal recognition particle) complex > component SRP54 (1); Protein translocation > endoplasmic reticulum > co-translational insertion system > SRP (signal recognition particle) complex > component SRP68 (1)

Protein translocation > endoplasmic reticulum > co-translational insertion system > SRP (signal recognition particle) complex > component SRP19 (1):
- HPP92_019515

Protein translocation > endoplasmic reticulum > co-translational insertion system > SRP (signal recognition particle) complex > component SRP72 (1):
HPP92_012793

Protein translocation > endoplasmic reticulum > co-translational insertion system > SRP (signal recognition particle) complex > component SRP9 (1):
- HPP92_008005

Protein translocation > endoplasmic reticulum > co-translational insertion system > SRP (signal recognition particle) complex > component SRP14 (1):
HPP92_004665

Protein translocation > endoplasmic reticulum > co-translational insertion system > SRP (signal recognition particle) complex > component SRP54 (1):
HPP92_005474

Protein translocation > endoplasmic reticulum > co-translational insertion system > SRP (signal recognition particle) complex > component SRP68 (1):
- HPP92_028710
